# beta-Alanine metabolism - Lysinibacillus macroides
KEGG pathway lmac00410
Organism: Lysinibacillus macroides (Prokaryotes > Bacteria > Bacilli > Lysinibacillus)
Projected from a reference pathway through KEGG orthologs, so not all of it need apply to this organism.
Class: Metabolism > Metabolism of other amino acids

Pyrimidine degradation, uracil => beta-alanine, thymine => 3-aminoisobutanoate (module M00046, complete in this genome):
Step 1: Uracil <=> 5,6-Dihydrouracil. 5,6-Dihydrouracil + NAD+ <=> Uracil + NADH + H+ (R00977, EC 1.3.1.1). Catalysed by dihydropyrimidine dehydrogenase (NAD+) subunit PreT: I6G82_10780; dihydropyrimidine dehydrogenase (NAD+) subunit PreA: preA (I6G82_10775).
Step 2: 5,6-Dihydrouracil <=> 3-Ureidopropionate. 5,6-Dihydrouracil + H2O <=> 3-Ureidopropionate (R02269, EC 3.5.2.2). Catalysed by dihydropyrimidinase: hydA (I6G82_10785).
Step 3: 3-Ureidopropionate <=> beta-Alanine. 3-Ureidopropionate + H2O <=> beta-Alanine + CO2 + Ammonia (R00905, EC 3.5.1.6). Catalysed by beta-ureidopropionase / N-carbamoyl-L-amino-acid hydrolase: I6G82_10790, I6G82_16335, I6G82_20735.
Step 4: New starting compound: Thymine => (R)-5,6-Dihydrothymine. (R)-5,6-Dihydrothymine + NAD+ <=> Thymine + NADH + H+ (R11026, EC 1.3.1.1). Catalysed by dihydropyrimidine dehydrogenase (NAD+) subunit PreT: I6G82_10780; dihydropyrimidine dehydrogenase (NAD+) subunit PreA: preA.
Step 5: (R)-5,6-Dihydrothymine => (R)-3-Ureidoisobutyrate. (R)-5,6-Dihydrothymine + H2O <=> (R)-3-Ureidoisobutyrate (R03055, EC 3.5.2.2). Catalysed by dihydropyrimidinase: hydA.
Step 6: (R)-3-Ureidoisobutyrate => (R)-3-Amino-2-methylpropanoate. (R)-3-Ureidoisobutyrate + H2O <=> (R)-3-Amino-2-methylpropanoate + CO2 + Ammonia (R04666, EC 3.5.1.6). Catalysed by beta-ureidopropionase / N-carbamoyl-L-amino-acid hydrolase: I6G82_10790, I6G82_16335, I6G82_20735.

Further reactions:
- Propanoyl-CoA <=> Propenoyl-CoA. Electron-transferring flavoprotein + Propanoyl-CoA <=> Reduced electron-transferring flavoprotein + Propenoyl-CoA (R04432, EC 1.3.8.1). Catalysed by butyryl-CoA dehydrogenase: I6G82_15735.
- 3-Oxopropanoate => Acetyl-CoA. 3-Oxopropanoate + CoA + NAD+ <=> Acetyl-CoA + CO2 + NADH + H+ (R00705, EC 1.2.1.18, 1.2.1.27). Catalysed by malonate-semialdehyde dehydrogenase (acetylating) / methylmalonate-semialdehyde dehydrogenase: I6G82_14465, I6G82_16030.
- 3-Oxopropanoate => Acetyl-CoA. 3-Oxopropanoate + CoA + NADP+ <=> Acetyl-CoA + CO2 + NADPH + H+ (R00706, EC 1.2.1.18). Catalysed by malonate-semialdehyde dehydrogenase (acetylating) / methylmalonate-semialdehyde dehydrogenase: I6G82_14465, I6G82_16030.
- beta-Alanine => Pantothenate. ATP + (R)-Pantoate + beta-Alanine <=> AMP + Diphosphate + Pantothenate (R02473, EC 6.3.2.1). Catalysed by pantoate--beta-alanine ligase: I6G82_10860.
- L-Aspartate => beta-Alanine. L-Aspartate <=> beta-Alanine + CO2 (R00489, EC 4.1.1.11). Catalysed by aspartate 1-decarboxylase: panD (I6G82_10855).
- 3-Aminopropanal => beta-Alanine. 3-Aminopropanal + NAD+ + H2O <=> beta-Alanine + NADH + H+ (R00904, EC 1.2.1.3). Catalysed by aldehyde dehydrogenase (NAD+): I6G82_17905.
- 4-Aminobutyraldehyde => 4-Aminobutanoate. 4-Aminobutyraldehyde + NAD+ + H2O <=> 4-Aminobutanoate + NADH + H+ (R02549, EC 1.2.1.3). Catalysed by aldehyde dehydrogenase (NAD+): I6G82_17905.

Modules complete in this genome:
- Pyrimidine degradation, uracil => beta-alanine, thymine => 3-aminoisobutanoate (M00046)
